D-serine degradation

Organism: Zea mays CML247
Source: MaizeGDB_E2P2_CML247 E2P2 pathway table (computationally predicted pathway/genome database)

Identifier: PWY0-1535
Pathway class: D-Amino Acid Degradation
Linked pathways: D-serine -> serine racemization
Evidence in the reference record: experimental

Reaction steps:
1. D-serine => 2-aminoprop-2-enoate + H2O (RXN-15581)
   no enzyme is linked to this step in the database
2. 2-aminoprop-2-enoate => 2-iminopropanoate (RXN-15124; spontaneous)
3. 2-iminopropanoate + H2O => pyruvate + ammonium (EC 3.5.99.10; RXN-15127; spontaneous)
   enzyme: 2-iminobutanoate/2-iminopropanoate deaminase, encoded by Zm00023ab332220

Genes (1): Zm00023ab332220
